Glycolysis in Mola mola

Class: Carbohydrate degradation. Proteins placed by automatic annotation (unreviewed entries).

Sub-pathway: D-glyceraldehyde 3-phosphate and glycerone phosphate from D-glucose
Step 1 of 4: hexokinase (EC 2.7.1.1); glucokinase (EC 2.7.1.2). Genes: ENSMMOG00000016076.1 (A0A3Q3WSN0), ENSMMOG00000015800.1 (A0A3Q3WZ47), ENSMMOG00000015775.1 (A0A3Q4BKQ7)
  D-glucose + ATP = D-glucose 6-phosphate + ADP + H(+) [RHEA:17825]
  a D-hexose + ATP = a D-hexose 6-phosphate + ADP + H(+) [RHEA:22740]
Step 1 of 4: hexokinase (EC 2.7.1.1); glucokinase (EC 2.7.1.2). Genes: ENSMMOG00000013615.1 (A0A3Q3WJT9), ENSMMOG00000011665.1 (A0A3Q3WK67), ENSMMOG00000014922.1 (A0A3Q3WW15)
  D-glucose + ATP = D-glucose 6-phosphate + ADP + H(+) [RHEA:17825]
  a D-hexose + ATP = a D-hexose 6-phosphate + ADP + H(+) [RHEA:22740]
  D-fructose + ATP = D-fructose 6-phosphate + ADP + H(+) [RHEA:16125]
Step 2 of 4: glucose-6-phosphate isomerase (EC 5.3.1.9). Genes: pgi (A0A3Q3WZ55)
  alpha-D-glucose 6-phosphate = beta-D-fructose 6-phosphate [RHEA:11816]
Step 3 of 4: 6-phosphofructokinase (EC 2.7.1.11). Genes: ENSMMOG00000003853.1 (A0A3Q3VTT5), ENSMMOG00000005546.1 (A0A3Q3W615), ENSMMOG00000011462.1 (A0A3Q3WJH9), ENSMMOG00000021858.1 (A0A3Q3XSI3), ENSMMOG00000004777.1 (A0A3Q4ANZ4)
  beta-D-fructose 6-phosphate + ATP = beta-D-fructose 1,6-bisphosphate + ADP + H(+) [RHEA:16109]
Step 4 of 4: fructose-bisphosphate aldolase (EC 4.1.2.13). Genes: ENSMMOG00000003144.1 (A0A3Q3VY01), ENSMMOG00000001591.1 (A0A3Q3W0M9), ENSMMOG00000009698.1 (A0A3Q3W7V5), ENSMMOG00000014348.1 (A0A3Q3WMF7), ENSMMOG00000018873.1 (A0A3Q3X465)
  beta-D-fructose 1,6-bisphosphate = D-glyceraldehyde 3-phosphate + dihydroxyacetone phosphate [RHEA:14729]

Sub-pathway: D-glyceraldehyde 3-phosphate from glycerone phosphate
Step 1 of 1: triose-phosphate isomerase (EC 5.3.1.1); methylglyoxal synthase (EC 4.2.3.3). Genes: ENSMMOG00000000055.1 (A0A3Q4A8F4), ENSMMOG00000015959.1 (A0A3Q4BLA0)
  D-glyceraldehyde 3-phosphate = dihydroxyacetone phosphate [RHEA:18585]
  dihydroxyacetone phosphate = methylglyoxal + phosphate [RHEA:17937]

Sub-pathway: pyruvate from D-glyceraldehyde 3-phosphate
Step 1 of 5: glyceraldehyde-3-phosphate dehydrogenase (phosphorylating) (EC 1.2.1.12); glyceraldehyde-3-phosphate dehydrogenase (NAD(P)(+)) (phosphorylating) (EC 1.2.1.59). Genes: ENSMMOG00000006750.1 (A0A3Q3W3P3)
  D-glyceraldehyde 3-phosphate + phosphate + NAD(+) = (2R)-3-phospho-glyceroyl phosphate + NADH + H(+) [RHEA:10300]
Step 1 of 5: glyceraldehyde-3-phosphate dehydrogenase (phosphorylating) (EC 1.2.1.12); glyceraldehyde-3-phosphate dehydrogenase (NAD(P)(+)) (phosphorylating) (EC 1.2.1.59). Genes: ENSMMOG00000000187.1 (A0A3Q3VVR3), ENSMMOG00000016058.1 (A0A3Q3WSG6)
  D-glyceraldehyde 3-phosphate + phosphate + NAD(+) = (2R)-3-phospho-glyceroyl phosphate + NADH + H(+) [RHEA:10300]
  S-nitroso-L-cysteinyl-[GAPDH] + L-cysteinyl-[protein] = L-cysteinyl-[GAPDH] + S-nitroso-L-cysteinyl-[protein] [RHEA:66684]
Step 2 of 5: phosphoglycerate kinase (EC 2.7.2.3). Genes: ENSMMOG00000014799.1 (A0A3Q4BIE7)
  (2R)-3-phosphoglycerate + ATP = (2R)-3-phospho-glyceroyl phosphate + ADP [RHEA:14801]
Step 4 of 5: phosphopyruvate hydratase (EC 4.2.1.11). Genes: ENSMMOG00000009078.1 (A0A3Q3WRS8)
  (2R)-2-phosphoglycerate = phosphoenolpyruvate + H2O [RHEA:10164]
Step 5 of 5: pyruvate kinase (EC 2.7.1.40). Genes: ENSMMOG00000012701.1 (A0A3Q3WNK2), ENSMMOG00000016177.1 (A0A3Q3X781), ENSMMOG00000016508.1 (A0A3Q3XFP3)
  pyruvate + ATP = phosphoenolpyruvate + ADP + H(+) [RHEA:18157]

Not placed at a step:
Other members. Genes: ENSMMOG00000000062.1 (A0A3Q3VI47), ENSMMOG00000011108.1 (A0A3Q3WYI8), ENSMMOG00000015963.1 (A0A3Q3X6J1), ENSMMOG00000021692.1 (A0A3Q3XMT5)
